L-lysine biosynthesis via DAP pathway in Desulfurococcus amylolyticus DSM 16532

Class: Amino-acid biosynthesis. Proteins placed by automatic annotation (unreviewed entries).

Sub-pathway: LL-2,6-diaminopimelate from (S)-tetrahydrodipicolinate (succinylase route)
Step 3 of 3: succinyl-diaminopimelate desuccinylase (EC 3.5.1.18). Genes: Desfe_0731 (I3XRQ6)
  N-succinyl-(2S,6S)-2,6-diaminopimelate + H2O = (2S,6S)-2,6-diaminopimelate + succinate [RHEA:22608]
